O-Antigen nucleotide sugar biosynthesis - Mameliella alba
KEGG pathway malu00541
Organism: Mameliella alba (Prokaryotes > Bacteria > Alphaproteobacteria > Mameliella)
Derived from the reference map by orthology, which does not show that the pathway is active here.
Class: Metabolism > Glycan biosynthesis and metabolism

dTDP-L-Rha biosynthesis, Glc-1P => dTDP-L-Rha (module M00793, complete in this genome):
(1) D-Glucose 1-phosphate => dTDP-glucose. dTTP + D-Glucose 1-phosphate <=> Diphosphate + dTDP-glucose (R02328, EC 2.7.7.24). Catalysed by glucose-1-phosphate thymidylyltransferase: rfbA (KU6B_41090).
(2) dTDP-glucose => dTDP-4-oxo-6-deoxy-D-glucose. dTDP-glucose <=> dTDP-4-oxo-6-deoxy-D-glucose + H2O (R06513, EC 4.2.1.46). Catalysed by dTDP-glucose 4,6-dehydratase: rfbB (KU6B_41120).
(3) dTDP-4-oxo-6-deoxy-D-glucose <=> dTDP-4-dehydro-beta-L-rhamnose (R06514, EC 5.1.3.13). Catalysed by dTDP-4-dehydrorhamnose 3,5-epimerase: rfbC (KU6B_41110).
(4) dTDP-4-dehydro-beta-L-rhamnose => dTDP-L-rhamnose. dTDP-L-rhamnose + NADP+ <=> dTDP-4-dehydro-beta-L-rhamnose + NADPH + H+ (R02777, EC 1.1.1.133). Catalysed by dTDP-4-dehydrorhamnose reductase: rmlD_rfbD (KU6B_41130).

GDP-L-Fuc biosynthesis, GDP-Man => GDP-L-Fuc (module M01016, complete in this genome):
(1) GDP-mannose => GDP-4-dehydro-6-deoxy-D-mannose. GDP-mannose <=> GDP-4-dehydro-6-deoxy-D-mannose + H2O (R00888, EC 4.2.1.47). Catalysed by GDPmannose 4,6-dehydratase: gmd (KU6B_04290).
(2) GDP-4-dehydro-6-deoxy-D-mannose => GDP-L-fucose. GDP-L-fucose + NADP+ <=> GDP-4-dehydro-6-deoxy-D-mannose + NADPH + H+ (R05692, EC 1.1.1.271). Catalysed by GDP-L-fucose synthase: wcaG_1 (KU6B_04300).

CMP-KDO biosynthesis, ribulose-5P => CMP-KDO (module M00063, partly present):
(1) D-Ribulose 5-phosphate <=> D-Arabinose 5-phosphate. D-Arabinose 5-phosphate <=> D-Ribulose 5-phosphate (R01530, EC 5.3.1.13). Catalysed by arabinose-5-phosphate isomerase: GutQ (KU6B_53320).
(2) D-Arabinose 5-phosphate => 3-Deoxy-D-manno-octulosonate 8-phosphate. 3-Deoxy-D-manno-octulosonate 8-phosphate + Orthophosphate <=> Phosphoenolpyruvate + D-Arabinose 5-phosphate + H2O (R03254, EC 2.5.1.55). Catalysed by 2-dehydro-3-deoxyphosphooctonate aldolase (KDO 8-P synthase): kdsA (KU6B_53340).
(3) 3-Deoxy-D-manno-octulosonate 8-phosphate => 3-Deoxy-D-manno-octulosonate. Reaction R03350. No gene is listed for this step.
(4) 3-Deoxy-D-manno-octulosonate => CMP-3-deoxy-D-manno-octulosonate. CTP + 3-Deoxy-D-manno-octulosonate <=> Diphosphate + CMP-3-deoxy-D-manno-octulosonate (R03351, EC 2.7.7.38). Catalysed by 3-deoxy-manno-octulosonate cytidylyltransferase (CMP-KDO synthetase): kdsB (KU6B_53330).

Further reactions:
* UDP-glucose => UDP-glucuronate. UDP-glucose + H2O + 2 NAD+ <=> UDP-glucuronate + 2 NADH + 2 H+ (R00286, EC 1.1.1.22). Catalysed by UDPglucose 6-dehydrogenase: KU6B_53310.
* D-Glucose 1-phosphate <=> UDP-glucose. UTP + D-Glucose 1-phosphate <=> Diphosphate + UDP-glucose (R00289, EC 2.7.7.9). Catalysed by UTP--glucose-1-phosphate uridylyltransferase: galU (KU6B_52230).
* N-Acetyl-alpha-D-glucosamine 1-phosphate => UDP-N-acetyl-alpha-D-glucosamine. UTP + N-Acetyl-alpha-D-glucosamine 1-phosphate <=> Diphosphate + UDP-N-acetyl-alpha-D-glucosamine (R00416, EC 2.7.7.23). Catalysed by bifunctional UDP-N-acetylglucosamine pyrophosphorylase / glucosamine-1-phosphate N-acetyltransferase: glmU (KU6B_23300).

Modules complete in this genome:
* dTDP-L-Rha biosynthesis, Glc-1P => dTDP-L-Rha (M00793)
* GDP-L-Fuc biosynthesis, GDP-Man => GDP-L-Fuc (M01016)
